N(7)-methylguanine-tRNA biosynthesis in Steccherinum ochraceum

Class: tRNA modification. Proteins placed by automatic annotation (unreviewed entries).

Member: tRNA (guanine(46)-N(7))-methyltransferase (EC 2.1.1.33). Genes: TRM8 (EIP91_009581, A0A4V2MX59)
  guanosine(46) in tRNA + S-adenosyl-L-methionine = N(7)-methylguanosine(46) in tRNA + S-adenosyl-L-homocysteine [RHEA:42708]
Other members. Genes: TRM82 (EIP91_007596, A0A4R0RL77)
